Organism: Musa acuminata
Source: MapMan bin assignment (PLAZA 5.0)

Genes assigned to this bin (36):
Ma09_g09550, Ma09_g03410, Ma03_g07010, Ma09_g09530, Ma09_g25610, Ma09_g09560, Ma08_g03690, Ma09_g26100, Ma09_g09540, Ma03_g07020, Ma08_g03310, Ma07_g22190, Ma09_g09500, Ma08_g03410, Ma09_g11910, Ma08_g03380, Ma08_g03400, Ma10_g05940, Ma00_g02890, Ma09_g25630, Ma09_g09570, Ma09_g09510, Ma07_g10410, Ma08_g03330, Ma09_g09590,
Ma09_g28930, Ma08_g02340, Ma04_g02640, Ma06_g34700, Ma04_g09700, Ma02_g12920, Ma09_g09580, Ma06_g29610, Ma00_g05050, Ma07_g26370, Ma10_g10080

MapMan bin: Protein modification > phosphorylation > TKL protein kinase superfamily > protein kinase (L-lectin)
Identifier: 18.4.1.19
Parent bin: Protein modification > phosphorylation > TKL protein kinase superfamily
